Riboflavin biosynthesis in Gluconacetobacter aggeris

Class: Cofactor biosynthesis. Proteins placed by automatic annotation (unreviewed entries).

Sub-pathway: 2-hydroxy-3-oxobutyl phosphate from D-ribulose 5-phosphate
Step 1 of 1: 3,4-dihydroxy-2-butanone-4-phosphate synthase (EC 4.1.99.12); GTP cyclohydrolase II (EC 3.5.4.25). Genes: ribB (HLH36_15780, A0A7W4IVH1)
  D-ribulose 5-phosphate = (2S)-2-hydroxy-3-oxobutyl phosphate + formate + H(+) [RHEA:18457]
  GTP + 4 H2O = 2,5-diamino-6-hydroxy-4-(5-phosphoribosylamino)-pyrimidine + formate + 2 phosphate + 3 H(+) [RHEA:23704]

Sub-pathway: riboflavin from 2-hydroxy-3-oxobutyl phosphate and 5-amino-6-(D-ribitylamino)uracil
Step 1 of 2: 6,7-dimethyl-8-ribityllumazine synthase (EC 2.5.1.78). Genes: ribH (HLH36_15785, A0A7W4IW09)
  (2S)-2-hydroxy-3-oxobutyl phosphate + 5-amino-6-(D-ribitylamino)uracil = 6,7-dimethyl-8-(1-D-ribityl)lumazine + phosphate + 2 H2O + H(+) [RHEA:26152]

Not placed at a step:
Other members. Genes: ribD (HLH36_15770, A0A7W4NXN9)
